3-dehydroquinate biosynthesis I

Organism: Brachypodium distachyon
Source: BrachypodiumCyc table of 20230103 (computationally predicted pathway/genome database)

Identifier: PWY-6164
Pathway class: 3-Dehydroquinate Biosynthesis
Part of: chorismate biosynthesis I
Linked pathways: D-erythrose 4-phosphate -> pentose phosphate pathway (non-oxidative branch) I; 3-dehydroquinate -> chorismate biosynthesis from 3-dehydroquinate; phosphoenolpyruvate -> Glycolysis
Evidence in the reference record: experimental

Summary (from the reference record of this pathway):
Chorismate is an intermediate in the synthesis of three amino acids: L-phenylalanine, L-tyrosine and L-tryptophan. In addition it is a precursor of folic acid, ubiquinone, menaquinone, and enterochelin [PMID 4200844]. Chorismate is synthesized from 3-dehydroquinate, which can be synthesized in different pathways in different organisms. In this pathway, which describes 3-dehydroquinate biosynthesis in bacteria, it is synthesized from the common central metabolism intermediate D-erythrose 4-phosphate in two steps. The pathway describes the first part of the shikimate pathway (see chorismate biosynthesis I), and is found in prokaryotes (mostly bacteria) and several eukaryotes, including ascomycete fungi, apicomplexans, plants and algae [PMID 16963634]. In Escherichia coli, the first reaction in the pathway is catalyzed by three separate enzymes, each of which is subject to feedback inhibition by one of the three amino acids that are synthesized from chorismate - L-phenylalanine, L-tyrosine and L-tryptophan. The enzyme subject to regulation by tryptophan (encoded by aroH) cannot be inhibited more than 60 percent, ensuring that sufficient enzymatic activity is present to permit synthesis of the other four metabolites synthesized from chorismate even in the presence of all three amino acids.

Steps:
1. phosphoenolpyruvate + D-erythrose 4-phosphate + H2O => 3-deoxy-D-arabino-heptulosonate 7-phosphate + phosphate (EC 2.5.1.54; DAHPSYN-RXN)
   enzyme: 3-deoxy-7-phosphoheptulonate synthase, encoded by Bradi1g21330, Bradi1g60750, Bradi3g33650, Bradi3g38670
2. 3-deoxy-D-arabino-heptulosonate 7-phosphate => 3-dehydroquinate + phosphate (EC 4.2.3.4; 3-DEHYDROQUINATE-SYNTHASE-RXN)
   enzyme: 3-dehydroquinate synthase, encoded by Bradi4g36503, Bradi4g36507

Genes (6): Bradi1g21330, Bradi1g60750, Bradi3g33650, Bradi3g38670, Bradi4g36503, Bradi4g36507
